Hydrogen sulfide biosynthesis in Allochromatium palmeri

Class: Sulfur metabolism. Proteins placed by automatic annotation (unreviewed entries).

Sub-pathway: sulfite from sulfate
Step 1 of 3: sulfate adenylyltransferase (EC 2.7.7.4). Genes: sat (GJ668_06735, A0A6N8E933)
  sulfate + ATP + H(+) = adenosine 5'-phosphosulfate + diphosphate [RHEA:18133]
Step 2 of 3: adenylyl-sulfate kinase (EC 2.7.1.25). Genes: cysC (GJ668_06695, A0A6N8E9G8)
  adenosine 5'-phosphosulfate + ATP = 3'-phosphoadenylyl sulfate + ADP + H(+) [RHEA:24152]
